Organism: Chenopodium quinoa
Source: MapMan bin assignment (PLAZA 5.0)

Genes assigned to this bin (8):
- LOC110734262 (transcription factor bHLH160-like)
- AUR62030326
- LOC110733009 (transcription factor bHLH160-like)
- AUR62018341
- AUR62030330
- LOC110707462 (transcription factor bHLH101-like)
- AUR62017199
- LOC110707446 (transcription factor bHLH101-like)

MapMan bin: Nutrient uptake > metal homeostasis > copper > regulation > bHLH-Ib-class iron/copper homeostasis regulator
Identifier: 25.4.3.1.3
Parent bin: Nutrient uptake > metal homeostasis > copper > regulation
